L-serine biosynthesis in Rhodoluna lacicola

Class: Amino-acid biosynthesis. Proteins placed by automatic annotation (unreviewed entries).

Sub-pathway: L-serine from 3-phospho-D-glycerate
Step 1 of 3: phosphoglycerate dehydrogenase (EC 1.1.1.95); 2-oxoglutarate reductase (EC 1.1.1.399). Genes: Rhola_00010800 (A0A060JNU1)
  (2R)-3-phosphoglycerate + NAD(+) = 3-phosphooxypyruvate + NADH + H(+) [RHEA:12641]
  (R)-2-hydroxyglutarate + NAD(+) = 2-oxoglutarate + NADH + H(+) [RHEA:49612]
Step 2 of 3: phosphoserine transaminase (EC 2.6.1.52). Genes: Rhola_00010370 (A0A060JNQ3)
  O-phospho-L-serine + 2-oxoglutarate = 3-phosphooxypyruvate + L-glutamate [RHEA:14329]
  4-(phosphooxy)-L-threonine + 2-oxoglutarate = (R)-3-hydroxy-2-oxo-4-phosphooxybutanoate + L-glutamate [RHEA:16573]
Step 3 of 3: phosphoserine phosphatase (EC 3.1.3.3). Genes: Rhola_00008020 (A0A060JFV5)
  O-phospho-D-serine + H2O = D-serine + phosphate [RHEA:24873]
  O-phospho-L-serine + H2O = L-serine + phosphate [RHEA:21208]
